tRNA modification in TM7 phylum oral taxon 349 PM007

Genome GCA_018127705.1 (Other_Bacteria); 20 of 67 orthologous groups present.

- DusA, tRNA-dihydrouridine synthase (COG0042; EC 1.3.1.91): J5A52_03340 (QUB37159.1, 339 aa)
- MiaA, tRNA A37 N6-isopentenylltransferase MiaA (COG0324; EC 2.5.1.75): J5A52_04765 (QUB37420.1, 294 aa)
- TsaB, tRNA A37 threonylcarbamoyladenosine modification protein TsaB (COG1214): J5A52_01300 (QUB37727.1, 130 aa)
- TsaC, tRNA A37 threonylcarbamoyladenosine synthetase subunit TsaC/SUA5/YrdC (COG0009; EC 2.7.7.87): J5A52_00060 (QUB37508.1, 196 aa)
- TsaD, tRNA A37 threonylcarbamoyltransferase TsaD (COG0533; EC 2.3.1.234): J5A52_00055 (QUB37507.1, 363 aa)
- TsaE, tRNA A37 threonylcarbamoyladenosine biosynthesis protein TsaE (COG0802): J5A52_01295 (QUB37726.1, 154 aa)
- Trm11, tRNA G10 N-methylase Trm11 (COG1041; EC 2.1.1.214): J5A52_04095 (QUB37299.1, 406 aa)
- TrmB, tRNA G46 N7-methylase TrmB (COG0220; EC 2.1.1.33): J5A52_01090 (QUB37691.1, 217 aa)
- TrmD, tRNA G37 N-methylase TrmD (COG0336; EC 2.1.1.228): J5A52_02065 (QUB37855.1, 217 aa)
- MnmA, tRNA U34 2-thiouridine synthase MnmA/TrmU, contains the PP-loop ATPase domain (COG0482; EC 2.8.1.13): J5A52_01720 (QUB37799.1, 344 aa)
- QueA, S-adenosylmethionine:tRNA-ribosyltransferase-isomerase (queuine synthetase) (COG0809; EC 2.4.99.17): J5A52_02685 (QUB37962.1, 342 aa)
- SpoU, tRNA G18 (ribose-2'-O)-methylase SpoU (COG0566; EC 2.1.1.34): J5A52_02305 (QUB37897.1, 178 aa), J5A52_02815 (QUB37064.1, 177 aa)
- RluF, tRNA(Tyr)-35 pseudouridylate synthase RluF (COG1187): J5A52_03705 (QUB37225.1, 234 aa)
- Tgt, Queuine/archaeosine tRNA-ribosyltransferase (COG0343; EC 2.4.2.29): J5A52_02350 (QUB37906.1, 414 aa)
- TilS, tRNA(Ile)-lysidine synthase TilS/MesJ or tRNA-C32 2-thiocytidine synthase TtcA (COG0037; EC 6.3.4.19;EC 2.8.1.-): J5A52_01195 (QUB37708.1, 288 aa)
- TrmA, tRNA/tmRNA/rRNA uracil-C5-methylase, TrmA/RlmC/RlmD family (COG2265; EC 2.1.1.35;EC 2.1.1.189;EC 2.1.1.190): J5A52_03475 (QUB37183.1, 448 aa)
- CmoB, tRNA-U34 carboxymethyltransferase CmoB (COG0500; EC 2.5.1.-): J5A52_01490 (QUB37757.1, 450 aa)
- TapT, tRNA-U47 aminocarboxypropyltransferase TapT (COG1187; EC:2.5.1.25): J5A52_03705 (QUB37225.1, 234 aa)
- TrmR, tRNA 5-hydroxyU34 O-methylase TrmR/YrrM (COG4122; EC 2.1.1.-): J5A52_00745 (QUB37628.1, 203 aa)
- TruB, tRNA-U55 pseudouridine synthase TruB (COG0130; EC 5.4.99.25): J5A52_05090 (QUB37475.1, 245 aa)
Not found in this genome: MiaB (COG0621), MiaE (COG4445), TcdA (COG1179), Bud32 (COG3642), Pcc1 (COG2892), MnmC (COG4121), MnmE (COG0486), MnmG (COG0445), PcnB (COG0617), QueC (COG0603), QueD (COG0720), QueE (COG0602), QueFC (COG0780), QueG (COG1600), CCA1 (COG1746), Cgi121 (COG1617), Gcd14 (COG2519), Pus10 (COG1258), SEN2 (COG1676), SelU (COG2603), TadA (COG0590), Tan1 (COG1818), Thg1 (COG4021), TiaS (COG1571), TmcA (COG1444), TmcAL (COG1323), Trl1 (COG5324), Trm4 (COG0144), Trm5 (COG2520), Trm7 (COG0293), TrmFO (COG1206), TrmJ (COG0565), Dcm (COG0270), CmoM (COG2227), TrmK (COG2384), TrmL (COG0219), TrmN6 (COG4123), TrmO (COG1720), TrmY (COG1901), Trm1 (COG1867), Trm10 (COG2419), Trm14 (COG0116), TruA (COG0101), TruD (COG0585), Tyw1 (COG0731), Tyw3 (COG1590),  (COG2117)
